Organism: Simonsiella muelleri ATCC 29453, genome GCF_002951835.1 (Betaproteobacteria); 2 of 3 orthologous groups of one pathway present.

- SrkA, Homoserine kinase (COG2334; EC 2.7.1.39): BWP33_RS05580 (WP_002641962.1, 306 aa)
  L-homoserine + ATP = O-phospho-L-homoserine + ADP + H(+)
- ThrC, Threonine synthase (COG0498; EC 4.2.3.1): BWP33_RS05945 (WP_002641898.1, 469 aa)
  O-phospho-L-homoserine + H2O = L-threonine + phosphate
Not found in this genome: ThrB (COG0083)

Pathway or system: Threonine biosynthesis.
